Protein biosynthesis > aminoacyl-tRNA synthetase activities > histidine-tRNA ligase
Avicennia marina, MapMan bin assignment (PLAZA 5.0)

Identifier: 17.2.10
Parent bin: Protein biosynthesis > aminoacyl-tRNA synthetase activities

Genes assigned to this bin (2):
- MSTRG.10790
- MSTRG.13350
